Organism: Oryza sativa ssp. japonica
Source: MapMan bin assignment (PLAZA 5.0)

Genes assigned to this bin (2):
- LOC4342913 (psbP domain-containing protein 1, chloroplastic)
- LOC4352538 (psbP domain-containing protein 1, chloroplastic)

MapMan bin: Photosynthesis > photophosphorylation > photosystem I > assembly and maintenance > assembly factor (PPD1)
Identifier: 1.1.4.3.2
Parent bin: Photosynthesis > photophosphorylation > photosystem I > assembly and maintenance
